Organism: Micromonospora craterilacus. Proteins placed by automatic annotation (unreviewed entries).

Sub-pathway: cob(II)yrinate a,c-diamide from precorrin-2 (aerobic route)
Step 9 of 10: hydrogenobyrinic acid a,c-diamide synthase (glutamine-hydrolyzing) (EC 6.3.5.9). Genes: cobB (C1I95_21650, A0A2W2EC51)
  hydrogenobyrinate + 2 L-glutamine + 2 ATP + 2 H2O = hydrogenobyrinate a,c-diamide + 2 L-glutamate + 2 ADP + 2 phosphate + 2 H(+) [RHEA:12544]

Sub-pathway: cob(II)yrinate a,c-diamide from sirohydrochlorin (anaerobic route)
Step 6 of 10: cobalt-precorrin-5B (C(1))-methyltransferase (EC 2.1.1.195). Genes: cbiD (C1I95_21665, A0A2W2ELK4)
  Co-precorrin-5B + S-adenosyl-L-methionine = Co-precorrin-6A + S-adenosyl-L-homocysteine [RHEA:26285]

Sub-pathway: adenosylcobalamin from cob(II)yrinate a,c-diamide
Step 2 of 7: corrinoid adenosyltransferase (EC 2.5.1.17). Genes: C1I95_23260 (A0A2W2E928)
  2 cob(II)yrinate a,c diamide + reduced [electron-transfer flavoprotein] + 2 ATP = 2 adenosylcob(III)yrinate a,c-diamide + 2 triphosphate + oxidized [electron-transfer flavoprotein] + 3 H(+) [RHEA:11528]
  2 cob(II)alamin + reduced [electron-transfer flavoprotein] + 2 ATP = 2 adenosylcob(III)alamin + 2 triphosphate + oxidized [electron-transfer flavoprotein] + 3 H(+) [RHEA:28671]
Step 5 of 7: adenosylcobinamide-phosphate guanylyltransferase (EC 2.7.7.62); adenosylcobinamide kinase (EC 2.7.1.156). Genes: C1I95_31855 (A0A2W2EQ43)
  adenosylcob(III)inamide phosphate + GTP + H(+) = adenosylcob(III)inamide-GDP + diphosphate [RHEA:22712]
  adenosylcob(III)inamide + ATP = adenosylcob(III)inamide phosphate + ADP + H(+) [RHEA:15769]
  adenosylcob(III)inamide + GTP = adenosylcob(III)inamide phosphate + GDP + H(+) [RHEA:15765]
Step 7 of 7: adenosylcobinamide-GDP ribazoletransferase (EC 2.7.8.26). Genes: cobS (C1I95_31850, A0A2W2D7C6)
  alpha-ribazole + adenosylcob(III)inamide-GDP = adenosylcob(III)alamin + GMP + H(+) [RHEA:16049]
  alpha-ribazole 5'-phosphate + adenosylcob(III)inamide-GDP = adenosylcob(III)alamin 5'-phosphate + GMP + H(+) [RHEA:23560]

Not placed at a step:
Other members. Genes: cobD (C1I95_33330, A0A2W2DJW9), cobJ (C1I95_21675, A0A2W2DR72), C1I95_21685 (A0A2W2DVD6), cbiE (C1I95_21670, A0A2W2DW97), C1I95_33325 (A0A2W2DWX8), cbiM (C1I95_08595, A0A2W2E9R7), cbiN (C1I95_08600, A0A2W2EEM8), cobI (C1I95_21655, A0A2W2ELL4)

Pathway: adenosylcobalamin biosynthesis (cofactor biosynthesis) in Micromonospora craterilacus.
